Organism: Targowskia paracuniculus. Proteins placed by automatic annotation (unreviewed entries).

Sub-pathway: (R)-lactate from methylglyoxal
Step 1 of 2: lactoylglutathione lyase (EC 4.4.1.5). Genes: B0187_09490 (A0A1T0AR55)
  (R)-S-lactoylglutathione = methylglyoxal + glutathione [RHEA:19069]
Step 2 of 2: hydroxyacylglutathione hydrolase (EC 3.1.2.6). Genes: gloB (B0187_02060, A0A1T0AU54)
  an S-(2-hydroxyacyl)glutathione + H2O = a 2-hydroxy carboxylate + glutathione + H(+) [RHEA:21864]

Pathway: methylglyoxal degradation (secondary metabolite metabolism) in Targowskia paracuniculus.
